A KEGG organism pathway
Organism: Phnomibacter ginsenosidimutans (Prokaryotes > Bacteria > Bacteroidota > Phnomibacter)
Projected from a reference pathway through KEGG orthologs, so not all of it need apply to this organism.
Only part of this genome's gene assignments is listed here.

Genes
GLV81_09885: DNA-directed RNA polymerase subunit alpha [K03040; EC 2.7.7.6]
rpoB (GLV81_12090): DNA-directed RNA polymerase subunit beta [K03043; EC 2.7.7.6]
rpoC (GLV81_11920): DNA-directed RNA polymerase subunit beta' [K03046; EC 2.7.7.6]

Name of this pathway: RNA polymerase - Phnomibacter ginsenosidimutans
KEGG pathway fls03020
Class: Genetic Information Processing > Transcription
